Organism: Jeongeupia USM3, genome GCF_001808185.1 (Betaproteobacteria); 11 of 16 orthologous groups of one pathway present.

- RsmA, 16S rRNA A1518 and A1519 N6-dimethyltransferase RsmA/KsgA/DIM1 (COG0030; EC 2.1.1.182): BJP62_RS08820 (WP_070529052.1, 262 aa)
- RsmB, 16S rRNA C967 or C1407 C5-methylase, RsmB/RsmF family (COG0144; EC 2.1.1.176): BJP62_RS08895 (WP_070529084.1, 424 aa), BJP62_RS13075 (WP_070530232.1, 418 aa)
- RsmD, 16S rRNA G966 N2-methylase RsmD (COG0742; EC 2.1.1.171): BJP62_RS11650 (WP_070529797.1, 183 aa)
- RsmE, 16S rRNA U1498 N3-methylase RsmE (COG1385; EC 2.1.1.193): BJP62_RS11520 (WP_070529772.1, 240 aa)
- RsmG, 16S rRNA G527 N7-methylase RsmG (COG0357; EC 2.1.1.170): BJP62_RS10795 (WP_070529643.1, 218 aa)
- RmsH, 16S rRNA C1402 N4-methylase RsmH (COG0275; EC 2.1.1.199): BJP62_RS11440 (WP_070529759.1, 307 aa)
- RsmI, 16S rRNA C1402 (ribose-2'-O) methylase RsmI (COG0313; EC 2.1.1.198): BJP62_RS06835 (WP_070528178.1, 237 aa), BJP62_RS14810 (WP_070530812.1, 274 aa)
- RimM, 16S rRNA maturation factor RimM (COG0806): BJP62_RS14525 (WP_070530713.1, 160 aa)
- RsuA, 16S rRNA U516 or 23S rRNA U2605 pseudouridylate synthase RsuA (COG1187; EC 5.4.99.19): BJP62_RS02035 (WP_070525993.1, 366 aa), BJP62_RS12090 (WP_070529917.1, 237 aa), BJP62_RS12860 (WP_070530162.1, 243 aa), BJP62_RS14575 (WP_070530731.1, 207 aa), BJP62_RS16590 (WP_070531512.1, 244 aa)
- YbeY, 16S rRNA maturation RNase YbeY (COG0319): BJP62_RS09115 (WP_070529181.1, 157 aa)
- RlmE, 16S rRNA U1369 methylase RlmE/FtsJ (COG0293): BJP62_RS15695 (WP_070531103.1, 206 aa)
Not found in this genome: RsmC (COG2813), IMP4 (COG2136), Nop10 (COG2260), Tsr3 (COG2042), GAR1 (COG3277)

Pathway or system: 16S rRNA modification.
